Organism: Sporolactobacillus terrae DRG1, genome GCF_004014985.1 (Bacilli); 3 of 24 orthologous groups of one pathway present.

- CysG, Uroporphyrinogen-III C-methyltransferase (COG0007; EC 2.1.1.107): C0679_RS12245 (WP_010023394.1, 258 aa)
  uroporphyrinogen III + 2 S-adenosyl-L-methionine = precorrin-2 + 2 S-adenosyl-L-homocysteine + H(+)
- PduO, Cob(II)alamin adenosyltransferase (COG2096; EC 2.5.1.17): C0679_RS13055 (WP_028976563.1, 194 aa)
  (1) 2 cob(II)alamin + reduced [electron-transfer flavoprotein] + 2 ATP = 2 adenosylcob(III)alamin + 2 triphosphate + oxidized [electron-transfer flavoprotein] + 3 H(+). (2) 2 cob(II)yrinate a,c diamide + reduced [electron-transfer flavoprotein] + 2 ATP = 2 adenosylcob(III)yrinate a,c-diamide + 2 triphosphate + oxidized [electron-transfer flavoprotein] + 3 H(+)
- SirB, Sirohydrochlorin ferrochelatase (COG2138; EC 4.99.1.3): C0679_RS12240 (WP_028975873.1, 249 aa)
  (1) Co-sirohydrochlorin + 2 H(+) = sirohydrochlorin + Co(2+). (2) Co-precorrin-2 + 3 H(+) = precorrin-2 + Co(2+)
Not found in this genome: CobF (COG2243), CobJ (COG1010), CobM (COG2875), CobK (COG2099), CobL (COG2241), CobL (COG2242), CobH (COG2082), CobB (COG1797), CobN (COG1429), CobT2 (COG4547), BtuR (COG2109), CobQ (COG1492), CbiB (COG1270), CobY (COG2266), CobU (COG2087), CobS (COG0368), CbiK (COG4822), CbiG (COG2073), CbiD (COG1903), CobT (COG2038), CbiZ (COG1865)

Pathway or system: Cobalamine/B12 biosynthesis.
